Organism: Cystobacter fuscus DSM 2262. Proteins placed by automatic annotation (unreviewed entries).

Sub-pathway: AMP from IMP
Step 1 of 2: adenylosuccinate synthase (EC 6.3.4.4). Genes: purA (D187_006126, S9PMN8), purA (D187_001206, S9QXM7)
  IMP + L-aspartate + GTP = N(6)-(1,2-dicarboxyethyl)-AMP + GDP + phosphate + 2 H(+) [RHEA:15753]
Step 2 of 2: adenylosuccinate lyase (EC 4.3.2.2). Genes: D187_006273 (S9R1T2)
  N(6)-(1,2-dicarboxyethyl)-AMP = fumarate + AMP [RHEA:16853]
  (2S)-2-[5-amino-1-(5-phospho-beta-D-ribosyl)imidazole-4-carboxamido]succinate = 5-amino-1-(5-phospho-beta-D-ribosyl)imidazole-4-carboxamide + fumarate [RHEA:23920]

Pathway: AMP biosynthesis via de novo pathway (purine metabolism) in Cystobacter fuscus DSM 2262.
